One subsystem of EMBL GEMs Thermodesulfovibrio yellowstonii DSM 11347, a genome-scale metabolic model of Thermodesulfovibrio yellowstonii DSM 11347: 4 reactions and 3 genes.
The model file names no subsystems; reactions are grouped by the subsystem or pathway that their identifiers have in BiGG, VMH, KEGG or MetaCyc, so a group may be only a fragment of its pathway.

1. Adenosylhomocysteinase, EC 3.3.1.1
   S-Adenosyl-L-homocysteine + H2O <=> Adenosine + L-Homocysteine  (cytosol)
   Genes: YP_002247963.1

2. Methionine synthase, EC 2.1.1.13
   5-Methyltetrahydrofolate + L-Homocysteine => H+ + L-Methionine + 5,6,7,8-Tetrahydrofolate  (cytosol)
   Genes: YP_002248348.1

3. Methionine adenosyltransferase, EC 2.5.1.6
   ATP + H2O + L-Methionine => S-Adenosyl-L-methionine + Phosphate + Diphosphate  (cytosol)
   Genes: YP_002247964.1

4. Cytosine 5 methyltransferase, EC 2.1.1.37
   S-Adenosyl-L-methionine + Cytosine <=> S-Adenosyl-L-homocysteine + H+ + 5-Methylcytosine  (cytosol)

Genes: YP_002247963.1, YP_002247964.1, YP_002248348.1

Subsystem: Methionine Metabolism